Organism: Cucumis sativus
Source: PlantRegMap (part 1 of 2)
Method: promoter scan with the factor's binding motif, no further support

Genes with the motif in their promoter (3528):
Cucsa.001330, Cucsa.001390, Cucsa.001830, Cucsa.002270, Cucsa.002310, Cucsa.002570, Cucsa.002590, Cucsa.002650, Cucsa.002680, Cucsa.002880, Cucsa.002990, Cucsa.003200, Cucsa.003910, Cucsa.004610, Cucsa.004650, Cucsa.005050, Cucsa.005110, Cucsa.005200, Cucsa.005230, Cucsa.005270, Cucsa.005300, Cucsa.005310, Cucsa.005330, Cucsa.005370, Cucsa.005380,
Cucsa.005430, Cucsa.005460, Cucsa.006280, Cucsa.006950, Cucsa.007170, Cucsa.007330, Cucsa.007350, Cucsa.007860, Cucsa.008280, Cucsa.008880, Cucsa.010610, Cucsa.010620, Cucsa.010890, Cucsa.010910, Cucsa.010970, Cucsa.010980, Cucsa.010990, Cucsa.011040, Cucsa.011070, Cucsa.011210, Cucsa.011310, Cucsa.011380, Cucsa.011490, Cucsa.011510, Cucsa.011800,
Cucsa.011960, Cucsa.011970, Cucsa.012030, Cucsa.012050, Cucsa.012060, Cucsa.012080, Cucsa.012140, Cucsa.012160, Cucsa.012200, Cucsa.012210, Cucsa.012480, Cucsa.012670, Cucsa.012680, Cucsa.012730, Cucsa.012910, Cucsa.012950, Cucsa.012980, Cucsa.013870, Cucsa.013930, Cucsa.013950, Cucsa.014000, Cucsa.014020, Cucsa.014060, Cucsa.014500, Cucsa.016390,
Cucsa.016480, Cucsa.016490, Cucsa.016990, Cucsa.017470, Cucsa.017850, Cucsa.018060, Cucsa.018110, Cucsa.018220, Cucsa.018340, Cucsa.019330, Cucsa.019350, Cucsa.019590, Cucsa.019640, Cucsa.019650, Cucsa.019660, Cucsa.019870, Cucsa.020750, Cucsa.020790, Cucsa.021440, Cucsa.022110, Cucsa.022870, Cucsa.022950, Cucsa.022990, Cucsa.023660, Cucsa.023960,
Cucsa.024010, Cucsa.024040, Cucsa.024070, Cucsa.024120, Cucsa.024920, Cucsa.025130, Cucsa.025140, Cucsa.025190, Cucsa.025370, Cucsa.026240, Cucsa.026480, Cucsa.026590, Cucsa.026860, Cucsa.026870, Cucsa.027410, Cucsa.027480, Cucsa.027620, Cucsa.029450, Cucsa.029510, Cucsa.029900, Cucsa.029910, Cucsa.029950, Cucsa.030390, Cucsa.030590, Cucsa.031210,
Cucsa.031330, Cucsa.031360, Cucsa.031390, Cucsa.031550, Cucsa.031560, Cucsa.031720, Cucsa.031760, Cucsa.031790, Cucsa.031830, Cucsa.031980, Cucsa.031990, Cucsa.032040, Cucsa.032050, Cucsa.032120, Cucsa.032200, Cucsa.032250, Cucsa.032260, Cucsa.032300, Cucsa.032340, Cucsa.032440, Cucsa.032500, Cucsa.032670, Cucsa.032710, Cucsa.032770, Cucsa.032840,
Cucsa.032920, Cucsa.033020, Cucsa.033030, Cucsa.033040, Cucsa.033050, Cucsa.033620, Cucsa.033640, Cucsa.033670, Cucsa.033690, Cucsa.033870, Cucsa.033920, Cucsa.034380, Cucsa.034400, Cucsa.034580, Cucsa.034610, Cucsa.034750, Cucsa.034800, Cucsa.034840, Cucsa.035240, Cucsa.035260, Cucsa.036170, Cucsa.036180, Cucsa.036190, Cucsa.036400, Cucsa.037090,
Cucsa.037120, Cucsa.038080, Cucsa.038100, Cucsa.038540, Cucsa.038560, Cucsa.038860, Cucsa.038880, Cucsa.040110, Cucsa.040350, Cucsa.040380, Cucsa.041500, Cucsa.041520, Cucsa.041640, Cucsa.041720, Cucsa.041740, Cucsa.041830, Cucsa.042080, Cucsa.042170, Cucsa.042370, Cucsa.042600, Cucsa.042660, Cucsa.042710, Cucsa.042780, Cucsa.042830, Cucsa.043090,
Cucsa.043100, Cucsa.043110, Cucsa.043120, Cucsa.043130, Cucsa.043280, Cucsa.043330, Cucsa.043370, Cucsa.043410, Cucsa.043520, Cucsa.043550, Cucsa.043590, Cucsa.043670, Cucsa.043690, Cucsa.043770, Cucsa.043940, Cucsa.044080, Cucsa.044090, Cucsa.044370, Cucsa.044440, Cucsa.044490, Cucsa.044670, Cucsa.044750, Cucsa.044820, Cucsa.044930, Cucsa.044960,
Cucsa.044990, Cucsa.045010, Cucsa.045040, Cucsa.045060, Cucsa.045110, Cucsa.045170, Cucsa.045270, Cucsa.045440, Cucsa.045450, Cucsa.045460, Cucsa.045630, Cucsa.045660, Cucsa.045700, Cucsa.045730, Cucsa.045880, Cucsa.045950, Cucsa.045960, Cucsa.045970, Cucsa.046000, Cucsa.046030, Cucsa.046120, Cucsa.046130, Cucsa.046260, Cucsa.046270, Cucsa.046290,
Cucsa.046410, Cucsa.046430, Cucsa.046470, Cucsa.046580, Cucsa.046610, Cucsa.046810, Cucsa.046850, Cucsa.046990, Cucsa.047020, Cucsa.047190, Cucsa.047260, Cucsa.047300, Cucsa.047370, Cucsa.047430, Cucsa.047440, Cucsa.047550, Cucsa.047600, Cucsa.047630, Cucsa.047640, Cucsa.047690, Cucsa.047720.1, Cucsa.047800, Cucsa.047820, Cucsa.047860, Cucsa.047920,
Cucsa.047950, Cucsa.048050, Cucsa.048320, Cucsa.048450, Cucsa.048530, Cucsa.048550, Cucsa.048570, Cucsa.048580, Cucsa.048610, Cucsa.048620, Cucsa.048720, Cucsa.048770, Cucsa.048780, Cucsa.048810, Cucsa.048820, Cucsa.048830, Cucsa.048870, Cucsa.048880, Cucsa.048890, Cucsa.048930, Cucsa.048990, Cucsa.049020, Cucsa.049040, Cucsa.049060, Cucsa.049300,
Cucsa.049590, Cucsa.049900, Cucsa.049920, Cucsa.049930, Cucsa.049960, Cucsa.050000, Cucsa.050020, Cucsa.050040, Cucsa.050250, Cucsa.050260, Cucsa.050460, Cucsa.050520, Cucsa.050540, Cucsa.050820, Cucsa.050900, Cucsa.051040, Cucsa.051050, Cucsa.051060, Cucsa.051080, Cucsa.051120, Cucsa.051660, Cucsa.052590, Cucsa.052660, Cucsa.052670, Cucsa.052700,
Cucsa.052720, Cucsa.052750, Cucsa.053270, Cucsa.053340, Cucsa.053410, Cucsa.053440, Cucsa.053470, Cucsa.053520, Cucsa.053560, Cucsa.053970, Cucsa.054120, Cucsa.054170, Cucsa.054190, Cucsa.054220, Cucsa.054230, Cucsa.054270, Cucsa.054490, Cucsa.054540, Cucsa.054580, Cucsa.055410, Cucsa.055420, Cucsa.055870, Cucsa.055890, Cucsa.055910, Cucsa.055920,
Cucsa.055930, Cucsa.056070, Cucsa.056140, Cucsa.056190, Cucsa.056200, Cucsa.056210, Cucsa.057600, Cucsa.057660, Cucsa.057670, Cucsa.057790, Cucsa.057820, Cucsa.057830, Cucsa.057870, Cucsa.057940, Cucsa.058240, Cucsa.058250, Cucsa.058290, Cucsa.058390, Cucsa.058420, Cucsa.058430, Cucsa.058440, Cucsa.058470, Cucsa.058480, Cucsa.058580, Cucsa.058730,
Cucsa.058800, Cucsa.058810, Cucsa.058950, Cucsa.059010, Cucsa.059050, Cucsa.059070, Cucsa.059080, Cucsa.059120, Cucsa.059360, Cucsa.059610, Cucsa.059740, Cucsa.059770, Cucsa.059870, Cucsa.059880, Cucsa.059970, Cucsa.060050, Cucsa.060070, Cucsa.060080, Cucsa.060120, Cucsa.060530, Cucsa.060560, Cucsa.060590, Cucsa.060630, Cucsa.061570, Cucsa.061580,
Cucsa.061590, Cucsa.061720, Cucsa.061730, Cucsa.062050, Cucsa.062060, Cucsa.062070, Cucsa.062320, Cucsa.063640, Cucsa.063670, Cucsa.063780, Cucsa.065240, Cucsa.065370, Cucsa.065410, Cucsa.065540, Cucsa.065670, Cucsa.065690, Cucsa.065700, Cucsa.065770, Cucsa.065780, Cucsa.065800, Cucsa.065850, Cucsa.065870, Cucsa.065890, Cucsa.066010, Cucsa.066020,
Cucsa.066050, Cucsa.066060, Cucsa.066080, Cucsa.066170, Cucsa.066190, Cucsa.066280, Cucsa.066310, Cucsa.066430, Cucsa.066540, Cucsa.066550, Cucsa.066560, Cucsa.066640, Cucsa.066700, Cucsa.066750, Cucsa.066910, Cucsa.066940, Cucsa.067070, Cucsa.067270, Cucsa.067540, Cucsa.067550, Cucsa.067560, Cucsa.067590, Cucsa.067620, Cucsa.067880, Cucsa.068360,
Cucsa.069140, Cucsa.069150, Cucsa.069210, Cucsa.069300, Cucsa.069370, Cucsa.069380, Cucsa.069440, Cucsa.069480, Cucsa.069720, Cucsa.069730, Cucsa.069790, Cucsa.070440, Cucsa.071060, Cucsa.072150, Cucsa.072610, Cucsa.072620, Cucsa.072670, Cucsa.072830, Cucsa.072960, Cucsa.073080, Cucsa.073130, Cucsa.073190, Cucsa.073370, Cucsa.073770, Cucsa.074230,
Cucsa.074400, Cucsa.074590, Cucsa.074760, Cucsa.074810, Cucsa.074820, Cucsa.075420, Cucsa.075490, Cucsa.075550, Cucsa.075580, Cucsa.075600, Cucsa.075610, Cucsa.075630, Cucsa.075690, Cucsa.075700, Cucsa.075710, Cucsa.075730, Cucsa.075760, Cucsa.075790, Cucsa.075810, Cucsa.075830, Cucsa.075890, Cucsa.076290, Cucsa.076340, Cucsa.076370, Cucsa.076410,
Cucsa.076450, Cucsa.076480, Cucsa.076980, Cucsa.076990, Cucsa.077000, Cucsa.077010, Cucsa.077030, Cucsa.077040, Cucsa.077070, Cucsa.077140, Cucsa.077180, Cucsa.077210, Cucsa.077230, Cucsa.077430, Cucsa.077470, Cucsa.077480, Cucsa.077490, Cucsa.077500, Cucsa.077520, Cucsa.077530, Cucsa.077560, Cucsa.077600, Cucsa.077620, Cucsa.077630, Cucsa.077640,
Cucsa.077690, Cucsa.077890, Cucsa.077910, Cucsa.078020, Cucsa.078030, Cucsa.078040, Cucsa.078080, Cucsa.078140, Cucsa.078170, Cucsa.078220, Cucsa.078260, Cucsa.078400, Cucsa.078410, Cucsa.078420, Cucsa.078520, Cucsa.078700, Cucsa.078760, Cucsa.078770, Cucsa.078820, Cucsa.079010, Cucsa.079050, Cucsa.079070, Cucsa.079100, Cucsa.079120, Cucsa.079200,
Cucsa.079240, Cucsa.079250, Cucsa.079350, Cucsa.079370, Cucsa.079440, Cucsa.079450, Cucsa.079590, Cucsa.079600, Cucsa.079810, Cucsa.079870, Cucsa.081180, Cucsa.081220, Cucsa.081290, Cucsa.082230, Cucsa.083080, Cucsa.083150, Cucsa.083180, Cucsa.083230, Cucsa.083250, Cucsa.083560, Cucsa.083600, Cucsa.083640, Cucsa.083650, Cucsa.083710, Cucsa.083740,
Cucsa.083770, Cucsa.083810, Cucsa.083830, Cucsa.083870, Cucsa.083890, Cucsa.083940, Cucsa.084280, Cucsa.084370, Cucsa.084420, Cucsa.084440, Cucsa.084470, Cucsa.084520, Cucsa.084550, Cucsa.084580, Cucsa.084590, Cucsa.084650, Cucsa.084660, Cucsa.084710, Cucsa.084740, Cucsa.084780, Cucsa.084840, Cucsa.085240, Cucsa.085620, Cucsa.085710, Cucsa.085720,
Cucsa.085930, Cucsa.085960, Cucsa.086070, Cucsa.086290, Cucsa.086340, Cucsa.086390, Cucsa.086650, Cucsa.086710, Cucsa.086750, Cucsa.086760, Cucsa.086780, Cucsa.086790, Cucsa.086810, Cucsa.086890, Cucsa.086900, Cucsa.086910, Cucsa.086930, Cucsa.086950, Cucsa.087470, Cucsa.087560, Cucsa.087590, Cucsa.087640, Cucsa.087670, Cucsa.087780, Cucsa.087820,
Cucsa.087890, Cucsa.087920, Cucsa.087960, Cucsa.088080, Cucsa.088090, Cucsa.088240, Cucsa.088290, Cucsa.088310, Cucsa.088400, Cucsa.088530, Cucsa.088540, Cucsa.088570, Cucsa.088590, Cucsa.088630, Cucsa.088710, Cucsa.088950, Cucsa.088960, Cucsa.088990, Cucsa.089050, Cucsa.089150, Cucsa.089180, Cucsa.089220, Cucsa.089330, Cucsa.089360, Cucsa.089370,
Cucsa.089490, Cucsa.089530, Cucsa.089730, Cucsa.089770, Cucsa.089780, Cucsa.089790, Cucsa.089980, Cucsa.090080, Cucsa.090130, Cucsa.090330, Cucsa.090450, Cucsa.090590, Cucsa.090600, Cucsa.090680, Cucsa.090700, Cucsa.090710, Cucsa.090770, Cucsa.090780, Cucsa.090790, Cucsa.090850, Cucsa.090880, Cucsa.090970, Cucsa.091030, Cucsa.091080, Cucsa.091270,
Cucsa.091370, Cucsa.091400, Cucsa.091450, Cucsa.091540, Cucsa.091550, Cucsa.091660, Cucsa.091750, Cucsa.091770, Cucsa.091800, Cucsa.091850, Cucsa.092110, Cucsa.092160, Cucsa.092180, Cucsa.092400, Cucsa.092410, Cucsa.092430, Cucsa.092450, Cucsa.092460, Cucsa.092520, Cucsa.093670, Cucsa.093720, Cucsa.093770, Cucsa.093840, Cucsa.093880, Cucsa.093900,
Cucsa.093960, Cucsa.094100, Cucsa.094140, Cucsa.094360, Cucsa.094370, Cucsa.094440, Cucsa.094490, Cucsa.094570, Cucsa.094610, Cucsa.094630, Cucsa.094640, Cucsa.094740, Cucsa.094860, Cucsa.094920, Cucsa.094940, Cucsa.094950, Cucsa.095070, Cucsa.095110, Cucsa.095120, Cucsa.095140, Cucsa.095150, Cucsa.095250, Cucsa.095260, Cucsa.095280, Cucsa.095300,
Cucsa.095400, Cucsa.095430, Cucsa.095490, Cucsa.095560, Cucsa.095590, Cucsa.095630, Cucsa.095640, Cucsa.095700, Cucsa.095780, Cucsa.095870, Cucsa.096010, Cucsa.096090, Cucsa.096180, Cucsa.096250, Cucsa.096260, Cucsa.096280, Cucsa.096330, Cucsa.096360, Cucsa.096430, Cucsa.096450, Cucsa.096480, Cucsa.096510, Cucsa.096520, Cucsa.096540, Cucsa.096670,
Cucsa.096780, Cucsa.096800, Cucsa.096810, Cucsa.096820, Cucsa.096900, Cucsa.096990, Cucsa.097030, Cucsa.097050, Cucsa.097060, Cucsa.097070, Cucsa.097090, Cucsa.097100, Cucsa.097140, Cucsa.097200, Cucsa.097510, Cucsa.097780, Cucsa.097830, Cucsa.097860, Cucsa.097880, Cucsa.097930, Cucsa.097980, Cucsa.098010, Cucsa.098090, Cucsa.098140, Cucsa.098170,
Cucsa.098190, Cucsa.098210, Cucsa.098240, Cucsa.098250, Cucsa.098260, Cucsa.098490, Cucsa.098530, Cucsa.098580, Cucsa.098660, Cucsa.098710, Cucsa.098780, Cucsa.099260, Cucsa.099290, Cucsa.099370, Cucsa.099540, Cucsa.099590, Cucsa.099600, Cucsa.099690, Cucsa.099710, Cucsa.099760, Cucsa.099780, Cucsa.099820, Cucsa.099950, Cucsa.100050, Cucsa.100060,
Cucsa.100140, Cucsa.100220, Cucsa.100270, Cucsa.100350, Cucsa.100450, Cucsa.100470, Cucsa.100480, Cucsa.100500, Cucsa.100830, Cucsa.100930, Cucsa.100980, Cucsa.101080, Cucsa.101150, Cucsa.101310, Cucsa.101350, Cucsa.101400, Cucsa.101460, Cucsa.101480, Cucsa.101490, Cucsa.101720, Cucsa.101730, Cucsa.101770, Cucsa.101790, Cucsa.101840, Cucsa.101880,
Cucsa.101890, Cucsa.101930, Cucsa.102010, Cucsa.102020, Cucsa.102120, Cucsa.102160, Cucsa.102210, Cucsa.102270, Cucsa.102280, Cucsa.102300, Cucsa.102330, Cucsa.102360, Cucsa.102400, Cucsa.102420, Cucsa.102430, Cucsa.102490, Cucsa.102500, Cucsa.102580, Cucsa.102620, Cucsa.102710, Cucsa.102750, Cucsa.102760, Cucsa.102800, Cucsa.102830, Cucsa.102870,
Cucsa.102930, Cucsa.102950, Cucsa.103040, Cucsa.103150, Cucsa.103320, Cucsa.103350, Cucsa.103370, Cucsa.103400, Cucsa.103410, Cucsa.103480, Cucsa.103540, Cucsa.103580, Cucsa.103600, Cucsa.103610, Cucsa.103650, Cucsa.103670, Cucsa.104020, Cucsa.104170, Cucsa.104190, Cucsa.104200, Cucsa.104330, Cucsa.104420, Cucsa.104450, Cucsa.104470, Cucsa.104520,
Cucsa.104530, Cucsa.104550, Cucsa.104580, Cucsa.104600, Cucsa.104620, Cucsa.104630, Cucsa.104680, Cucsa.104820, Cucsa.104840, Cucsa.104850, Cucsa.104890, Cucsa.104960, Cucsa.104970, Cucsa.105210, Cucsa.105300, Cucsa.105340, Cucsa.105370, Cucsa.105430, Cucsa.105580, Cucsa.105650, Cucsa.105680, Cucsa.105760, Cucsa.105790, Cucsa.105800, Cucsa.105810,
Cucsa.105880, Cucsa.105930, Cucsa.105950, Cucsa.106050, Cucsa.106370, Cucsa.106410, Cucsa.106480, Cucsa.106490, Cucsa.106510, Cucsa.106520, Cucsa.106590, Cucsa.106600, Cucsa.106640, Cucsa.106740, Cucsa.106750, Cucsa.106820, Cucsa.106920, Cucsa.106980, Cucsa.107000, Cucsa.107040, Cucsa.107060, Cucsa.107100, Cucsa.107110, Cucsa.107140, Cucsa.107160,
Cucsa.107230, Cucsa.107380, Cucsa.107620, Cucsa.107660, Cucsa.107800, Cucsa.107850, Cucsa.107960, Cucsa.108020, Cucsa.108060, Cucsa.108110, Cucsa.108170, Cucsa.108200, Cucsa.108320, Cucsa.108430, Cucsa.108500, Cucsa.108510, Cucsa.108580, Cucsa.108590, Cucsa.108600, Cucsa.108690, Cucsa.108810, Cucsa.109130, Cucsa.109190, Cucsa.109200, Cucsa.109420,
Cucsa.109470, Cucsa.109500.1, Cucsa.109520, Cucsa.109540, Cucsa.109570, Cucsa.109640, Cucsa.109660, Cucsa.109680, Cucsa.109730, Cucsa.109860, Cucsa.109880, Cucsa.109930, Cucsa.110700, Cucsa.111150, Cucsa.111160, Cucsa.111170, Cucsa.111240, Cucsa.111430, Cucsa.111580, Cucsa.111710, Cucsa.111760, Cucsa.111800, Cucsa.112010, Cucsa.112280, Cucsa.112310,
Cucsa.112320, Cucsa.112410, Cucsa.112480, Cucsa.112510, Cucsa.112590, Cucsa.112610, Cucsa.112810, Cucsa.112920, Cucsa.112980, Cucsa.113080, Cucsa.113470, Cucsa.113480, Cucsa.113540, Cucsa.114160, Cucsa.114270, Cucsa.114320, Cucsa.114350, Cucsa.114620, Cucsa.114650, Cucsa.114660, Cucsa.114770, Cucsa.114790, Cucsa.114810, Cucsa.114820, Cucsa.114840,
Cucsa.114900, Cucsa.114920, Cucsa.114930, Cucsa.114940, Cucsa.115190, Cucsa.115480, Cucsa.115500, Cucsa.115600, Cucsa.115630, Cucsa.115640, Cucsa.115650, Cucsa.115670, Cucsa.116100, Cucsa.116130, Cucsa.116210, Cucsa.116220, Cucsa.116270, Cucsa.116280, Cucsa.116310, Cucsa.116350, Cucsa.116360, Cucsa.116480, Cucsa.116520, Cucsa.116550, Cucsa.116610,
Cucsa.116630, Cucsa.116640, Cucsa.116650, Cucsa.116700, Cucsa.116760, Cucsa.116840, Cucsa.116940, Cucsa.117100, Cucsa.117140, Cucsa.117200, Cucsa.117230, Cucsa.117240, Cucsa.117280, Cucsa.117310, Cucsa.117320, Cucsa.117330, Cucsa.117360, Cucsa.117760, Cucsa.117820, Cucsa.117870, Cucsa.117890, Cucsa.117900, Cucsa.117910, Cucsa.117930, Cucsa.117970,
Cucsa.118230, Cucsa.118250, Cucsa.118420, Cucsa.118480, Cucsa.118510, Cucsa.118560, Cucsa.118680, Cucsa.118720, Cucsa.118900, Cucsa.118950, Cucsa.118990, Cucsa.119020, Cucsa.119040, Cucsa.119100, Cucsa.119120, Cucsa.119220, Cucsa.119700, Cucsa.119720, Cucsa.119810, Cucsa.119880, Cucsa.119940, Cucsa.119980, Cucsa.120190, Cucsa.120560, Cucsa.120670,
Cucsa.120830, Cucsa.120840, Cucsa.120930, Cucsa.120950, Cucsa.120960, Cucsa.121000, Cucsa.121070, Cucsa.121080, Cucsa.121130, Cucsa.121180, Cucsa.121190, Cucsa.121480, Cucsa.121510, Cucsa.121580, Cucsa.121610, Cucsa.121640, Cucsa.121740, Cucsa.121910, Cucsa.121940, Cucsa.121970, Cucsa.122010, Cucsa.122060, Cucsa.122080, Cucsa.122100, Cucsa.122150,
Cucsa.122230, Cucsa.122400, Cucsa.122420, Cucsa.122790, Cucsa.122850, Cucsa.122890, Cucsa.122900, Cucsa.122930, Cucsa.123190, Cucsa.123200, Cucsa.123350, Cucsa.123430, Cucsa.123510, Cucsa.123530, Cucsa.123680, Cucsa.123710, Cucsa.123950, Cucsa.123970, Cucsa.124020, Cucsa.124050, Cucsa.124100, Cucsa.124120, Cucsa.124220, Cucsa.124290, Cucsa.124320,
Cucsa.124340, Cucsa.124370, Cucsa.124570, Cucsa.124600, Cucsa.124770, Cucsa.124800, Cucsa.124840, Cucsa.124960, Cucsa.124980, Cucsa.125000, Cucsa.125060, Cucsa.125420, Cucsa.125500, Cucsa.126260, Cucsa.126290, Cucsa.126300, Cucsa.126370, Cucsa.126480, Cucsa.126590, Cucsa.126660, Cucsa.126670, Cucsa.126700, Cucsa.126750, Cucsa.126830, Cucsa.126850,
Cucsa.126860, Cucsa.126880, Cucsa.126910, Cucsa.127020, Cucsa.127040, Cucsa.127070, Cucsa.127100, Cucsa.127340, Cucsa.127350, Cucsa.127360, Cucsa.127380, Cucsa.127400, Cucsa.127440, Cucsa.127530, Cucsa.127550, Cucsa.127860, Cucsa.127880, Cucsa.128070, Cucsa.128190, Cucsa.128200, Cucsa.128230, Cucsa.128270, Cucsa.128330, Cucsa.128390, Cucsa.128430,
Cucsa.128540, Cucsa.128590, Cucsa.128830, Cucsa.128840, Cucsa.128850, Cucsa.129000, Cucsa.129060, Cucsa.129190, Cucsa.129200, Cucsa.129290, Cucsa.129330, Cucsa.129350, Cucsa.129420, Cucsa.129450, Cucsa.129510, Cucsa.129540, Cucsa.129570, Cucsa.129590, Cucsa.129630, Cucsa.129690, Cucsa.129720, Cucsa.129730, Cucsa.129740, Cucsa.130030, Cucsa.130110,
Cucsa.130220, Cucsa.130230, Cucsa.130250, Cucsa.130280, Cucsa.130310, Cucsa.130370, Cucsa.130380, Cucsa.130450, Cucsa.130460, Cucsa.130520, Cucsa.130560, Cucsa.130630, Cucsa.130650, Cucsa.130740, Cucsa.130790, Cucsa.130830, Cucsa.131240, Cucsa.131870, Cucsa.131890, Cucsa.132220, Cucsa.132230, Cucsa.132270, Cucsa.132380, Cucsa.132410, Cucsa.132460,
Cucsa.132470, Cucsa.132480, Cucsa.132560, Cucsa.132600, Cucsa.132650, Cucsa.132680, Cucsa.132690, Cucsa.132730, Cucsa.132830, Cucsa.132880, Cucsa.132890, Cucsa.133060, Cucsa.133120, Cucsa.133130, Cucsa.133150, Cucsa.133170, Cucsa.133340, Cucsa.133380, Cucsa.133430, Cucsa.133470, Cucsa.133480, Cucsa.133510, Cucsa.133600, Cucsa.133630, Cucsa.133650,
Cucsa.134300, Cucsa.134380, Cucsa.134450, Cucsa.134490, Cucsa.134540, Cucsa.134570, Cucsa.134600, Cucsa.134680, Cucsa.134790, Cucsa.134810, Cucsa.134820, Cucsa.135100, Cucsa.135250, Cucsa.135390, Cucsa.135570, Cucsa.135650, Cucsa.135690, Cucsa.135710, Cucsa.135760, Cucsa.135840, Cucsa.135890, Cucsa.135930, Cucsa.136160, Cucsa.136180, Cucsa.136200,
Cucsa.136220, Cucsa.136230, Cucsa.136330, Cucsa.136350, Cucsa.136380, Cucsa.136430, Cucsa.136500, Cucsa.136570, Cucsa.136640, Cucsa.136670, Cucsa.136700, Cucsa.136770, Cucsa.136790, Cucsa.136800, Cucsa.136810, Cucsa.137440, Cucsa.137490, Cucsa.137540, Cucsa.137550, Cucsa.137570, Cucsa.138410, Cucsa.138450, Cucsa.138740, Cucsa.138780, Cucsa.138960,
Cucsa.139040, Cucsa.139050, Cucsa.139110, Cucsa.139130, Cucsa.139150, Cucsa.139170, Cucsa.139300, Cucsa.139400, Cucsa.139450, Cucsa.139490, Cucsa.139500, Cucsa.139730, Cucsa.140340, Cucsa.140450, Cucsa.140600, Cucsa.140670, Cucsa.140690, Cucsa.140720, Cucsa.140740, Cucsa.141700, Cucsa.141710, Cucsa.141780, Cucsa.141830, Cucsa.141840, Cucsa.141980,
Cucsa.142030, Cucsa.142040, Cucsa.142050, Cucsa.142130, Cucsa.142200, Cucsa.142320, Cucsa.142330, Cucsa.142390, Cucsa.142400, Cucsa.142430, Cucsa.142490, Cucsa.142600, Cucsa.142680, Cucsa.142720, Cucsa.142740, Cucsa.143000, Cucsa.143050, Cucsa.143160, Cucsa.143270, Cucsa.143860, Cucsa.143890, Cucsa.144000, Cucsa.144170, Cucsa.144190, Cucsa.144290,
Cucsa.144330, Cucsa.144360, Cucsa.144380, Cucsa.144410, Cucsa.144430, Cucsa.144440, Cucsa.144850, Cucsa.145050, Cucsa.145320, Cucsa.146550, Cucsa.146610, Cucsa.146640, Cucsa.146690, Cucsa.146720, Cucsa.146730, Cucsa.146870, Cucsa.146980, Cucsa.147040, Cucsa.147050, Cucsa.147100, Cucsa.147340, Cucsa.147580, Cucsa.147600, Cucsa.147670, Cucsa.147710,
Cucsa.147720, Cucsa.147760, Cucsa.147780, Cucsa.147790, Cucsa.147850, Cucsa.147860, Cucsa.147920, Cucsa.147970, Cucsa.147980, Cucsa.148010, Cucsa.148020, Cucsa.148110, Cucsa.148120, Cucsa.148180, Cucsa.148240, Cucsa.148280, Cucsa.148320, Cucsa.148330, Cucsa.148510, Cucsa.148520, Cucsa.148530, Cucsa.148580, Cucsa.148630, Cucsa.148640, Cucsa.148760,
Cucsa.148810, Cucsa.148860, Cucsa.148880, Cucsa.149170, Cucsa.149200, Cucsa.149350, Cucsa.149450, Cucsa.149490, Cucsa.149580, Cucsa.149600, Cucsa.149610, Cucsa.149660, Cucsa.149700, Cucsa.149800, Cucsa.149810, Cucsa.149870, Cucsa.149890, Cucsa.149900, Cucsa.149910, Cucsa.149940, Cucsa.149980, Cucsa.150010, Cucsa.150070, Cucsa.150080, Cucsa.150120,
Cucsa.150220, Cucsa.151230, Cucsa.151320, Cucsa.151330, Cucsa.151340, Cucsa.151360, Cucsa.151610, Cucsa.151640, Cucsa.151770, Cucsa.151820, Cucsa.151860, Cucsa.151870, Cucsa.152080, Cucsa.152750, Cucsa.152810, Cucsa.152860, Cucsa.152890, Cucsa.153010, Cucsa.153050, Cucsa.153090, Cucsa.153130, Cucsa.153260, Cucsa.153300, Cucsa.153310, Cucsa.153360,
Cucsa.154480, Cucsa.155300, Cucsa.155400, Cucsa.155470, Cucsa.155480, Cucsa.155720, Cucsa.155930, Cucsa.155950, Cucsa.155960, Cucsa.156040, Cucsa.156380, Cucsa.156390, Cucsa.156850, Cucsa.156880, Cucsa.157010, Cucsa.157130, Cucsa.157140, Cucsa.157150, Cucsa.157180, Cucsa.157200, Cucsa.157320, Cucsa.157360, Cucsa.157370, Cucsa.157400, Cucsa.157420,
Cucsa.157430, Cucsa.157480, Cucsa.157530, Cucsa.157800, Cucsa.157850, Cucsa.157920, Cucsa.157930, Cucsa.157990, Cucsa.158050, Cucsa.158140, Cucsa.158260, Cucsa.158420, Cucsa.158520, Cucsa.158550, Cucsa.158560, Cucsa.158660, Cucsa.158870, Cucsa.158880, Cucsa.158930, Cucsa.158980, Cucsa.159000, Cucsa.159110, Cucsa.159380, Cucsa.159660, Cucsa.159690,
Cucsa.159740, Cucsa.159780, Cucsa.159790, Cucsa.159820, Cucsa.159960, Cucsa.160020, Cucsa.160080, Cucsa.160090, Cucsa.160140, Cucsa.160180, Cucsa.160200, Cucsa.160220, Cucsa.160490, Cucsa.160600, Cucsa.160610, Cucsa.160650, Cucsa.160670, Cucsa.160710, Cucsa.160720, Cucsa.160760, Cucsa.160780, Cucsa.160830, Cucsa.160850, Cucsa.160920, Cucsa.160930,
Cucsa.160960, Cucsa.160970, Cucsa.161010, Cucsa.161160, Cucsa.161280, Cucsa.161340, Cucsa.161450, Cucsa.161590, Cucsa.161600, Cucsa.161640, Cucsa.161730, Cucsa.161760, Cucsa.161840, Cucsa.161890, Cucsa.162080, Cucsa.162090, Cucsa.162100, Cucsa.162190, Cucsa.162210, Cucsa.162270, Cucsa.162350, Cucsa.162730, Cucsa.162760, Cucsa.162780, Cucsa.162860,
Cucsa.162990, Cucsa.163040, Cucsa.163050, Cucsa.163070, Cucsa.163090, Cucsa.163120, Cucsa.163160, Cucsa.163180, Cucsa.163220, Cucsa.163260, Cucsa.163540, Cucsa.163610, Cucsa.163640, Cucsa.163660, Cucsa.163720, Cucsa.163790, Cucsa.163800, Cucsa.164000, Cucsa.164210, Cucsa.164270, Cucsa.164290, Cucsa.164360, Cucsa.164380, Cucsa.164660, Cucsa.164720,
Cucsa.164740, Cucsa.164830, Cucsa.164890, Cucsa.164980, Cucsa.165010, Cucsa.165050, Cucsa.165060, Cucsa.165100, Cucsa.165160, Cucsa.165190, Cucsa.165210, Cucsa.165240, Cucsa.165380, Cucsa.165390, Cucsa.165650, Cucsa.165680, Cucsa.165700, Cucsa.165780, Cucsa.165800, Cucsa.165860, Cucsa.165870, Cucsa.166060, Cucsa.166080, Cucsa.166140, Cucsa.166150,
Cucsa.166190, Cucsa.166230, Cucsa.166450, Cucsa.166730, Cucsa.166750, Cucsa.166780, Cucsa.166900, Cucsa.166960, Cucsa.166980, Cucsa.167000, Cucsa.167010, Cucsa.167030, Cucsa.167090, Cucsa.167130, Cucsa.167170, Cucsa.167180, Cucsa.167340, Cucsa.167420, Cucsa.167450, Cucsa.167540, Cucsa.167590, Cucsa.168270, Cucsa.168290, Cucsa.168370, Cucsa.169030,
Cucsa.169050, Cucsa.169080, Cucsa.169110, Cucsa.169250, Cucsa.169260, Cucsa.169270, Cucsa.169300, Cucsa.169610, Cucsa.169980, Cucsa.170010, Cucsa.170050, Cucsa.170370, Cucsa.170380, Cucsa.170720, Cucsa.170730, Cucsa.170810, Cucsa.172130, Cucsa.172220, Cucsa.172250, Cucsa.172410, Cucsa.172420, Cucsa.172680, Cucsa.172960, Cucsa.172970, Cucsa.173580,
Cucsa.174070, Cucsa.174080, Cucsa.174100, Cucsa.174110, Cucsa.174120, Cucsa.174140, Cucsa.174360, Cucsa.174380, Cucsa.174460, Cucsa.174470, Cucsa.174580, Cucsa.174610, Cucsa.174620, Cucsa.174650, Cucsa.174730, Cucsa.174750, Cucsa.174780, Cucsa.174840, Cucsa.175250, Cucsa.175350, Cucsa.175370, Cucsa.175410, Cucsa.175420, Cucsa.175460, Cucsa.175500,
Cucsa.175520, Cucsa.175550, Cucsa.175650, Cucsa.175690, Cucsa.175780, Cucsa.175810, Cucsa.175900, Cucsa.175910, Cucsa.176000, Cucsa.176110, Cucsa.176170, Cucsa.176180, Cucsa.176200, Cucsa.176320, Cucsa.176360, Cucsa.176370, Cucsa.176380, Cucsa.176410, Cucsa.176500, Cucsa.176530, Cucsa.176580, Cucsa.176680, Cucsa.176710, Cucsa.176810, Cucsa.176820,
Cucsa.176870, Cucsa.176880, Cucsa.177170, Cucsa.177190, Cucsa.177200, Cucsa.177240, Cucsa.177320, Cucsa.177410, Cucsa.177480, Cucsa.177560, Cucsa.177690, Cucsa.178130, Cucsa.178140, Cucsa.178180, Cucsa.178210, Cucsa.178240, Cucsa.178300, Cucsa.178330, Cucsa.178390, Cucsa.178410, Cucsa.178560, Cucsa.178650, Cucsa.178660, Cucsa.178750, Cucsa.178920,
Cucsa.178970, Cucsa.179740, Cucsa.179780, Cucsa.179990, Cucsa.180060, Cucsa.180120, Cucsa.180200, Cucsa.180410, Cucsa.180480, Cucsa.180500, Cucsa.180550, Cucsa.180580, Cucsa.180690, Cucsa.181150, Cucsa.181190, Cucsa.181720, Cucsa.181730, Cucsa.181760, Cucsa.181790, Cucsa.181880, Cucsa.181920, Cucsa.181970, Cucsa.181980, Cucsa.182100, Cucsa.182130,
Cucsa.182150, Cucsa.183080, Cucsa.183360, Cucsa.183440, Cucsa.184270, Cucsa.184340, Cucsa.184410, Cucsa.184570, Cucsa.184660, Cucsa.184770, Cucsa.185010, Cucsa.185080, Cucsa.185090, Cucsa.185130, Cucsa.185140, Cucsa.185340, Cucsa.185440, Cucsa.185480, Cucsa.185490, Cucsa.185570, Cucsa.185630, Cucsa.185660, Cucsa.185690, Cucsa.185720, Cucsa.185780

Regulon: Cucsa.271720 targets
